UDP-N-acetyl-alpha-D-glucosamine biosynthesis in Nocardia aurantiaca

Class: Nucleotide-sugar biosynthesis. Proteins placed by automatic annotation (unreviewed entries).

Sub-pathway: UDP-N-acetyl-alpha-D-glucosamine from N-acetyl-alpha-D-glucosamine 1-phosphate
Step 1 of 1: UDP-N-acetylglucosamine diphosphorylase (EC 2.7.7.23); glucosamine-1-phosphate N-acetyltransferase (EC 2.3.1.157). Genes: glmU (GLP40_22030, A0A6I3L2B9)
  N-acetyl-alpha-D-glucosamine 1-phosphate + UTP + H(+) = UDP-N-acetyl-alpha-D-glucosamine + diphosphate [RHEA:13509]
  alpha-D-glucosamine 1-phosphate + acetyl-CoA = N-acetyl-alpha-D-glucosamine 1-phosphate + CoA + H(+) [RHEA:13725]
